Protein translocation > chloroplast > outer envelope insertion system
Hordeum vulgare, MapMan bin assignment (PLAZA 5.0)

Identifier: 23.1.1
Parent bin: Protein translocation > chloroplast
Child terms with annotated genes: Protein translocation > chloroplast > outer envelope insertion system > chaperone (AKR2) (3)

Protein translocation > chloroplast > outer envelope insertion system > chaperone (AKR2) (3):
- Horvu_MOREX_5H01G458200
- Horvu_MOREX_5H01G733800
- Horvu_MOREX_7H01G337700
